Organism: Citrus clementina
Source: MapMan bin assignment (PLAZA 5.0)

Genes assigned to this bin (3):
- LOC18035317 (uncharacterized LOC18035317)
- LOC18038809 (protein TRI1)
- LOC18044666 (upstream activation factor subunit UAF30)

MapMan bin: Chromatin organisation > organelle machinery > SWI-B chromatin-remodeling complexes > component SWIB
Identifier: 12.6.1.1
Parent bin: Chromatin organisation > organelle machinery > SWI-B chromatin-remodeling complexes
